# Lysine biosynthesis - Azonexus hydrophilus
KEGG pathway ahv00300
Organism: Azonexus hydrophilus (Prokaryotes > Bacteria > Betaproteobacteria > Azonexus)
Projected from a reference pathway through KEGG orthologs, so not all of it need apply to this organism.
Class: Metabolism > Amino acid metabolism

Lysine biosynthesis, succinyl-DAP pathway, aspartate => lysine (module M00016, complete in this genome):
1. L-Aspartate => 4-Phospho-L-aspartate. ATP + L-Aspartate <=> ADP + 4-Phospho-L-aspartate (R00480, EC 2.7.2.4). Catalysed by aspartate kinase: AADV58_08580.
2. 4-Phospho-L-aspartate => L-Aspartate 4-semialdehyde. L-Aspartate 4-semialdehyde + Orthophosphate + NADP+ <=> 4-Phospho-L-aspartate + NADPH + H+ (R02291, EC 1.2.1.11). Catalysed by aspartate-semialdehyde dehydrogenase: asd (AADV58_05675).
3. L-Aspartate 4-semialdehyde => (2S,4S)-4-Hydroxy-2,3,4,5-tetrahydrodipicolinate. L-Aspartate 4-semialdehyde + Pyruvate <=> (2S,4S)-4-Hydroxy-2,3,4,5-tetrahydrodipicolinate + H2O (R10147, EC 4.3.3.7). Catalysed by 4-hydroxy-tetrahydrodipicolinate synthase: dapA (AADV58_05945).
4. (2S,4S)-4-Hydroxy-2,3,4,5-tetrahydrodipicolinate => 2,3,4,5-Tetrahydrodipicolinate. 2,3,4,5-Tetrahydrodipicolinate + NAD+ + H2O <=> (2S,4S)-4-Hydroxy-2,3,4,5-tetrahydrodipicolinate + NADH + H+ (R04198, EC 1.17.1.8). Catalysed by 4-hydroxy-tetrahydrodipicolinate reductase: AADV58_08945, dapB (AADV58_14405). Alternatively: 2,3,4,5-Tetrahydrodipicolinate + NADP+ + H2O <=> (2S,4S)-4-Hydroxy-2,3,4,5-tetrahydrodipicolinate + NADPH + H+ (R04199, EC 1.17.1.8). Catalysed by 4-hydroxy-tetrahydrodipicolinate reductase: AADV58_08945, dapB.
5. 2,3,4,5-Tetrahydrodipicolinate => N-Succinyl-2-L-amino-6-oxoheptanedioate. Succinyl-CoA + 2,3,4,5-Tetrahydrodipicolinate + H2O <=> CoA + N-Succinyl-2-L-amino-6-oxoheptanedioate (R04365, EC 2.3.1.117). Catalysed by 2,3,4,5-tetrahydropyridine-2,6-dicarboxylate N-succinyltransferase: dapD (AADV58_11105).
6. N-Succinyl-2-L-amino-6-oxoheptanedioate <=> N-Succinyl-LL-2,6-diaminoheptanedioate. N-Succinyl-LL-2,6-diaminoheptanedioate + 2-Oxoglutarate <=> N-Succinyl-2-L-amino-6-oxoheptanedioate + L-Glutamate (R04475, EC 2.6.1.17). Catalysed by acetylornithine/N-succinyldiaminopimelate aminotransferase: AADV58_07065; N-succinyldiaminopimelate aminotransferase: dapC (AADV58_11100).
7. N-Succinyl-LL-2,6-diaminoheptanedioate => LL-2,6-Diaminoheptanedioate. N-Succinyl-LL-2,6-diaminoheptanedioate + H2O <=> Succinate + LL-2,6-Diaminoheptanedioate (R02734, EC 3.5.1.18). Catalysed by succinyl-diaminopimelate desuccinylase: dapE (AADV58_11115).
8. LL-2,6-Diaminoheptanedioate <=> meso-2,6-Diaminoheptanedioate (R02735, EC 5.1.1.7). Catalysed by diaminopimelate epimerase: dapF (AADV58_00515).
9. meso-2,6-Diaminoheptanedioate => L-Lysine. meso-2,6-Diaminoheptanedioate <=> L-Lysine + CO2 (R00451, EC 4.1.1.20). Catalysed by diaminopimelate decarboxylase: lysA (AADV58_00465).

Further reactions:
- meso-2,6-Diaminoheptanedioate => UDP-N-acetylmuramoyl-L-alanyl-gamma-D-glutamyl-meso-2,6-diaminopimelate. ATP + UDP-N-acetylmuramoyl-L-alanyl-D-glutamate + meso-2,6-Diaminoheptanedioate <=> ADP + Orthophosphate + UDP-N-acetylmuramoyl-L-alanyl-gamma-D-glutamyl-meso-2,6-diaminopimelate (R02788, EC 6.3.2.13). Catalysed by UDP-N-acetylmuramoyl-L-alanyl-D-glutamate--2,6-diaminopimelate ligase: AADV58_15700.
- UDP-N-acetylmuramoyl-L-alanyl-gamma-D-glutamyl-meso-2,6-diaminopimelate => UDP-N-acetylmuramoyl-L-alanyl-D-glutamyl-6-carboxy-L-lysyl-D-alanyl-D-alanine. ATP + UDP-N-acetylmuramoyl-L-alanyl-gamma-D-glutamyl-meso-2,6-diaminopimelate + D-Alanyl-D-alanine <=> ADP + Orthophosphate + UDP-N-acetylmuramoyl-L-alanyl-D-glutamyl-6-carboxy-L-lysyl-D-alanyl-D-alanine (R04617, EC 6.3.2.10). Catalysed by UDP-N-acetylmuramoyl-tripeptide--D-alanyl-D-alanine ligase: murF (AADV58_15695).
- L-Homoserine <=> L-Aspartate 4-semialdehyde. L-Homoserine + NAD+ <=> L-Aspartate 4-semialdehyde + NADH + H+ (R01773, EC 1.1.1.3). Catalysed by homoserine dehydrogenase: AADV58_08685.
- L-Homoserine <=> L-Aspartate 4-semialdehyde. L-Homoserine + NADP+ <=> L-Aspartate 4-semialdehyde + NADPH + H+ (R01775, EC 1.1.1.3). Catalysed by homoserine dehydrogenase: AADV58_08685.

Modules complete in this genome:
- Lysine biosynthesis, succinyl-DAP pathway, aspartate => lysine (M00016)
